Organism: Homo sapiens
Evidence: text mining, prediction, high-throughput screens or automatic expansion of pathway diagrams; not curated as such by hand

Text-mined or predicted regulation:
1. Transcription factors without a cited paper, each regulates transcription of [this gene product]: CEBPA, E2F1, EGR1, ETS1, FOXA1, GATA2, GATA3, HNF4A, MITF, SPI1, STAT1, TFAP2C, ZNF263 [PAZAR, DoRothEA confidence D]; CTCF [ARACNe-GTEx, PAZAR, DoRothEA confidence D]; FOXP1 [JASPAR, PAZAR, DoRothEA confidence C]

Target: ZFYVE9
Identifier: O95405
Protein name: Zinc finger FYVE domain-containing protein 9